One subsystem of EMBL GEMs Sphingobium baderi DE 13, a genome-scale metabolic model of Sphingobium baderi DE 13: 9 reactions and 4 genes.
The model file names no subsystems; reactions are grouped by the subsystem or pathway that their identifiers have in BiGG, VMH, KEGG or MetaCyc, so a group may be only a fragment of its pathway.

1. 3-hydroxypimeloyl-CoA dehydrogenase, EC 1.1.1.35
   NAD+ + 3-Hydroxypimelyl-CoA <=> H+ + NADH + 3-Oxopimeloyl-CoA  (cytosol)
   Genes: WP_062062444.1

2. Oxopimelylcoa:glutarylcoa acyltransferase, EC 2.3.1.16
   CoA + 3-Oxopimeloyl-CoA <=> Acetyl-CoA + 5 H+ + Glutaryl-CoA  (cytosol)
   Genes: WP_062065369.1

3. Benzoylsuccinyl-CoA thiolase
   CoA + 4 H+ + O-Succinylbenzoyl-CoA <=> Succinyl-CoA + Benzoyl-CoA  (cytosol)

4. BenzoylCoA reductase (Ech associated, periplasm) 6 protons
   6 H+ [periplasm] + Benzoyl-CoA [cytosol] + Ferredoxin (reduced form 4:2) [cytosol] <=> 4 H+ [cytosol] + Cyclohexa-1,5-dienecarbonyl-CoA [cytosol] + Ferredoxin (oxidized form 4:2) [cytosol]

5. Cyclohexa-1,5-dienecarbonyl-CoA hydro-lyase, EC 4.2.1.100
   H2O + Cyclohexa-1,5-dienecarbonyl-CoA <=> 6-Hydroxycyclohex-1-ene-1-carboxyl-CoA  (cytosol)

6. 6-hydroxycyclohex-1-ene-1-carbonyl CoA dehydrogenase, EC 1.1.1.368
   NAD+ + 6-Hydroxycyclohex-1-ene-1-carboxyl-CoA <=> 5 H+ + NADH + 6-oxocyclohex-1-ene-1-carboxyl-CoA  (cytosol)

7. Benzyl alcohol dehydrogenase, EC 1.1.1.90
   NAD+ + Benzyl alcohol <=> H+ + NADH + Benzaldehyde  (cytosol)
   Genes: WP_062063668.1 or WP_062063716.1

8. Benzaldehyde dehydrogenase, EC 1.2.1.29
   H2O + NAD+ + Benzaldehyde => 2 H+ + NADH + Benzoate  (cytosol)

9. 6-oxo-cyclohex-1-ene-carbonyl-CoA hydrolase, EC 3.7.1.21
   3-Hydroxypimelyl-CoA => 4 H+ + 2 H2O + 6-oxocyclohex-1-ene-1-carboxyl-CoA  (cytosol)

Subsystem: Aromatic Compound degradation